Pathway: Fatty acid degradation - Bombus terrestris (buff-tailed bumblebee)
KEGG pathway bter00071
Organism: Bombus terrestris (buff-tailed bumblebee) (Eukaryotes > Animals > Insects > Hymenoptera)
The steps and any description are KEGG's general ones. This genome's genes are matched to them by orthology.
Class: Metabolism > Lipid metabolism

beta-Oxidation (module M00087, complete in this genome)
Step 1: Palmitoyl-CoA => trans-Hexadec-2-enoyl-CoA. Palmitoyl-CoA + FAD <=> trans-Hexadec-2-enoyl-CoA + FADH2 (R01279, EC 1.3.3.6, 1.3.8.7, 1.3.8.9). Catalysed by acyl-CoA oxidase: 100644825, 100649153, 100648955, 100649394, 100649142, 100649275, 100646491; acyl-CoA dehydrogenase: Mcad (100649997); very long chain acyl-CoA dehydrogenase: Acadvl (100651720).
Step 2: trans-Hexadec-2-enoyl-CoA <=> (S)-3-Hydroxyhexadecanoyl-CoA. (S)-3-Hydroxyhexadecanoyl-CoA <=> trans-Hexadec-2-enoyl-CoA + H2O (R04738, EC 4.2.1.17). Catalysed by enoyl-CoA hydratase: Echs1 (100643996); enoyl-CoA hydratase / long-chain 3-hydroxyacyl-CoA dehydrogenase: Mtpalpha (100642892).
Step 3: (S)-3-Hydroxyhexadecanoyl-CoA <=> 3-Oxopalmitoyl-CoA. (S)-3-Hydroxyhexadecanoyl-CoA + NAD+ <=> 3-Oxopalmitoyl-CoA + NADH + H+ (R04737, EC 1.1.1.211). Catalysed by enoyl-CoA hydratase / long-chain 3-hydroxyacyl-CoA dehydrogenase: Mtpalpha.
Step 4: 3-Oxopalmitoyl-CoA <=> Tetradecanoyl-CoA + Acetyl-CoA. Tetradecanoyl-CoA + Acetyl-CoA <=> CoA + 3-Oxopalmitoyl-CoA (R03991, EC 2.3.1.16). Catalysed by acetyl-CoA acyltransferase 2: yip2 (100651862); acetyl-CoA acyltransferase: Mtpbeta (100651074).
Step 5: Tetradecanoyl-CoA => trans-Tetradec-2-enoyl-CoA. Tetradecanoyl-CoA + FAD <=> trans-Tetradec-2-enoyl-CoA + FADH2 (R03990, EC 1.3.3.6, 1.3.8.7, 1.3.8.9). Catalysed by acyl-CoA oxidase: 100644825, 100649153, 100648955, 100649394, 100649142, 100649275, 100646491; acyl-CoA dehydrogenase: Mcad; very long chain acyl-CoA dehydrogenase: Acadvl.
Step 6: trans-Tetradec-2-enoyl-CoA <=> (S)-3-Hydroxytetradecanoyl-CoA. (S)-3-Hydroxytetradecanoyl-CoA <=> trans-Tetradec-2-enoyl-CoA + H2O (R04740, EC 4.2.1.17). Catalysed by enoyl-CoA hydratase: Echs1; enoyl-CoA hydratase / long-chain 3-hydroxyacyl-CoA dehydrogenase: Mtpalpha.
Step 7: (S)-3-Hydroxytetradecanoyl-CoA <=> 3-Oxotetradecanoyl-CoA. (S)-3-Hydroxytetradecanoyl-CoA + NAD+ <=> 3-Oxotetradecanoyl-CoA + NADH (R04739, EC 1.1.1.211). Catalysed by enoyl-CoA hydratase / long-chain 3-hydroxyacyl-CoA dehydrogenase: Mtpalpha.
Step 8: 3-Oxotetradecanoyl-CoA <=> Lauroyl-CoA + Acetyl-CoA. Lauroyl-CoA + Acetyl-CoA <=> CoA + 3-Oxotetradecanoyl-CoA (R03858, EC 2.3.1.16). Catalysed by acetyl-CoA acyltransferase 2: yip2; acetyl-CoA acyltransferase: Mtpbeta.
Step 9: Lauroyl-CoA => 2-trans-Dodecenoyl-CoA. Lauroyl-CoA + FAD <=> 2-trans-Dodecenoyl-CoA + FADH2 (R03857, EC 1.3.3.6, 1.3.8.7). Catalysed by acyl-CoA oxidase: 100644825, 100649153, 100648955, 100649394, 100649142, 100649275, 100646491; acyl-CoA dehydrogenase: Mcad.
Step 10: 2-trans-Dodecenoyl-CoA <=> (S)-3-Hydroxydodecanoyl-CoA. (S)-3-Hydroxydodecanoyl-CoA <=> 2-trans-Dodecenoyl-CoA + H2O (R04170, EC 4.2.1.17). Catalysed by enoyl-CoA hydratase: Echs1; enoyl-CoA hydratase / long-chain 3-hydroxyacyl-CoA dehydrogenase: Mtpalpha.
Step 11: (S)-3-Hydroxydodecanoyl-CoA <=> 3-Oxododecanoyl-CoA. (S)-3-Hydroxydodecanoyl-CoA + NAD+ <=> 3-Oxododecanoyl-CoA + NADH + H+ (R04741, EC 1.1.1.211). Catalysed by enoyl-CoA hydratase / long-chain 3-hydroxyacyl-CoA dehydrogenase: Mtpalpha.
Step 12: 3-Oxododecanoyl-CoA <=> Decanoyl-CoA + Acetyl-CoA. Decanoyl-CoA + Acetyl-CoA <=> CoA + 3-Oxododecanoyl-CoA (R04742, EC 2.3.1.16). Catalysed by acetyl-CoA acyltransferase 2: yip2; acetyl-CoA acyltransferase: Mtpbeta.
Step 13: Decanoyl-CoA => trans-Dec-2-enoyl-CoA. Decanoyl-CoA + FAD <=> trans-Dec-2-enoyl-CoA + FADH2 (R04754, EC 1.3.3.6, 1.3.8.7). Catalysed by acyl-CoA oxidase: 100644825, 100649153, 100648955, 100649394, 100649142, 100649275, 100646491; acyl-CoA dehydrogenase: Mcad.
Step 14: trans-Dec-2-enoyl-CoA <=> (S)-Hydroxydecanoyl-CoA. (S)-Hydroxydecanoyl-CoA <=> trans-Dec-2-enoyl-CoA + H2O (R04744, EC 4.2.1.17). Catalysed by enoyl-CoA hydratase: Echs1; enoyl-CoA hydratase / long-chain 3-hydroxyacyl-CoA dehydrogenase: Mtpalpha.
Step 15: (S)-Hydroxydecanoyl-CoA <=> 3-Oxodecanoyl-CoA. (S)-Hydroxydecanoyl-CoA + NAD+ <=> 3-Oxodecanoyl-CoA + NADH + H+ (R04743, EC 1.1.1.211). Catalysed by enoyl-CoA hydratase / long-chain 3-hydroxyacyl-CoA dehydrogenase: Mtpalpha.
Step 16: 3-Oxodecanoyl-CoA <=> Octanoyl-CoA + Acetyl-CoA. Octanoyl-CoA + Acetyl-CoA <=> CoA + 3-Oxodecanoyl-CoA (R03778, EC 2.3.1.16). Catalysed by acetyl-CoA acyltransferase 2: yip2; acetyl-CoA acyltransferase: Mtpbeta.
Step 17: Octanoyl-CoA => trans-Oct-2-enoyl-CoA. Octanoyl-CoA + FAD <=> trans-Oct-2-enoyl-CoA + FADH2 (R03777, EC 1.3.3.6, 1.3.8.7). Catalysed by acyl-CoA oxidase: 100644825, 100649153, 100648955, 100649394, 100649142, 100649275, 100646491; acyl-CoA dehydrogenase: Mcad.
Step 18: trans-Oct-2-enoyl-CoA <=> (S)-3-Hydroxyoctanoyl-CoA. (S)-3-Hydroxyoctanoyl-CoA <=> trans-Oct-2-enoyl-CoA + H2O (R04746, EC 4.2.1.17). Catalysed by enoyl-CoA hydratase: Echs1; enoyl-CoA hydratase / long-chain 3-hydroxyacyl-CoA dehydrogenase: Mtpalpha.
Step 19: (S)-3-Hydroxyoctanoyl-CoA <=> 3-Oxooctanoyl-CoA. (S)-3-Hydroxyoctanoyl-CoA + NAD+ <=> 3-Oxooctanoyl-CoA + NADH + H+ (R04745, EC 1.1.1.211). Catalysed by enoyl-CoA hydratase / long-chain 3-hydroxyacyl-CoA dehydrogenase: Mtpalpha.
Step 20: 3-Oxooctanoyl-CoA <=> Hexanoyl-CoA + Acetyl-CoA. Hexanoyl-CoA + Acetyl-CoA <=> CoA + 3-Oxooctanoyl-CoA (R04747, EC 2.3.1.16). Catalysed by acetyl-CoA acyltransferase 2: yip2; acetyl-CoA acyltransferase: Mtpbeta.
Step 21: Hexanoyl-CoA => trans-Hex-2-enoyl-CoA. Hexanoyl-CoA + FAD <=> trans-Hex-2-enoyl-CoA + FADH2 (R04751, EC 1.3.3.6, 1.3.8.1, 1.3.8.5, 1.3.8.7). Catalysed by acyl-CoA oxidase: 100644825, 100649153, 100648955, 100649394, 100649142, 100649275, 100646491; butyryl-CoA dehydrogenase: Arc42 (100644786); acyl-CoA dehydrogenase: Mcad; short-chain 2-methylacyl-CoA dehydrogenase: 100649947.
Step 22: trans-Hex-2-enoyl-CoA <=> (S)-Hydroxyhexanoyl-CoA. (S)-Hydroxyhexanoyl-CoA <=> trans-Hex-2-enoyl-CoA + H2O (R04749, EC 4.2.1.17). Catalysed by enoyl-CoA hydratase: Echs1; enoyl-CoA hydratase / long-chain 3-hydroxyacyl-CoA dehydrogenase: Mtpalpha.
Step 23: (S)-Hydroxyhexanoyl-CoA <=> 3-Oxohexanoyl-CoA. (S)-Hydroxyhexanoyl-CoA + NAD+ <=> 3-Oxohexanoyl-CoA + NADH + H+ (R04748, EC 1.1.1.211). Catalysed by enoyl-CoA hydratase / long-chain 3-hydroxyacyl-CoA dehydrogenase: Mtpalpha.
Step 24: 3-Oxohexanoyl-CoA <=> Butanoyl-CoA + Acetyl-CoA. Acetyl-CoA + Butanoyl-CoA <=> CoA + 3-Oxohexanoyl-CoA (R01177, EC 2.3.1.16, 2.3.1.9). Catalysed by acetyl-CoA C-acetyltransferase: Acat2 (100648426), Acat1 (100647249); acetyl-CoA acyltransferase 2: yip2; acetyl-CoA acyltransferase: Mtpbeta.
Step 25: Butanoyl-CoA => Crotonoyl-CoA. Butanoyl-CoA + FAD <=> FADH2 + Crotonoyl-CoA (R01175, EC 1.3.3.6, 1.3.8.1, 1.3.8.7). Catalysed by acyl-CoA oxidase: 100644825, 100649153, 100648955, 100649394, 100649142, 100649275, 100646491; butyryl-CoA dehydrogenase: Arc42; acyl-CoA dehydrogenase: Mcad; short-chain 2-methylacyl-CoA dehydrogenase: 100649947.
Step 26: Crotonoyl-CoA <=> (S)-3-Hydroxybutanoyl-CoA. (S)-3-Hydroxybutanoyl-CoA <=> Crotonoyl-CoA + H2O (R03026, EC 4.2.1.17). Catalysed by enoyl-CoA hydratase: Echs1; enoyl-CoA hydratase / long-chain 3-hydroxyacyl-CoA dehydrogenase: Mtpalpha.
Step 27: (S)-3-Hydroxybutanoyl-CoA <=> Acetoacetyl-CoA. Reaction R01975. No gene is listed for this step.
Step 28: Acetoacetyl-CoA <=> Acetyl-CoA. 2 Acetyl-CoA <=> CoA + Acetoacetyl-CoA (R00238, EC 2.3.1.16, 2.3.1.9). Catalysed by acetyl-CoA C-acetyltransferase: Acat2, Acat1; acetyl-CoA acyltransferase 2: yip2; acetyl-CoA acyltransferase: Mtpbeta.

Further reactions
Hexadecanoic acid <=> Palmitoyl-CoA. ATP + Hexadecanoic acid + CoA <=> AMP + Palmitoyl-CoA + Diphosphate (R01280, EC 6.2.1.3). Catalysed by long-chain-fatty-acid---CoA ligase: Acsl (100648828), 100643824; long-chain-fatty-acid---CoA ligase: bgm (100649912).
L-Palmitoylcarnitine => Palmitoyl-CoA. Palmitoyl-CoA + L-Carnitine <=> CoA + L-Palmitoylcarnitine (R01923, EC 2.3.1.21). Catalysed by carnitine O-palmitoyltransferase 1, liver isoform: whd (100647521); carnitine O-palmitoyltransferase 2: CPT2 (100646454).
Glutaryl-CoA => Crotonoyl-CoA. Glutaryl-CoA + FAD <=> FADH2 + Crotonoyl-CoA + CO2 (R02487, EC 1.3.8.6). Catalysed by glutaryl-CoA dehydrogenase: 100651459.
cis,cis-3,6-Dodecadienoyl-CoA <=> trans,cis-Lauro-2,6-dienoyl-CoA (R04756, EC 5.3.3.8). Catalysed by Delta3-Delta2-enoyl-CoA isomerase: 100648826; Delta3-Delta2-enoyl-CoA isomerase: 100651842.
Primary alcohol <=> Aldehyde. Primary alcohol + NAD+ <=> Aldehyde + NADH + H+ (R00623, EC 1.1.1.1). Catalysed by S-(hydroxymethyl)glutathione dehydrogenase / alcohol dehydrogenase: Fdh (100643155).
Aldehyde <=> Fatty acid. Aldehyde + NAD+ + H2O <=> Fatty acid + NADH + H+ (R00631, EC 1.2.1.3). Catalysed by aldehyde dehydrogenase (NAD+): Aldh-III (100646182), 100648346, Aldh (100646181); aldehyde dehydrogenase family 7 member A1: Aldh7A1 (100648169).

Modules complete in this genome
beta-Oxidation, acyl-CoA synthesis (M00086)
beta-Oxidation (M00087)
